DTTP biosynthesis in Flavimobilis soli

Class: Pyrimidine metabolism. Proteins placed by automatic annotation (unreviewed entries).

Member: thymidylate synthase (EC 2.1.1.45). Genes: thyA (ATL41_0632, A0A2A9ECE1)
  dUMP + (6R)-5,10-methylene-5,6,7,8-tetrahydrofolate = 7,8-dihydrofolate + dTMP [RHEA:12104]
